Organism: Rattus norvegicus (translated from human by orthology)

Regulation collected from pathway and interaction resources:
1. Creb1 (Cyclic AMP-responsive element-binding protein 1) activates [this gene product] [SPIKE; PMID 20864035]
2. Prkca inhibits [this gene product] [PhosphoSite, REACH, RLIMS-P, SIGNOR, Sparser; PMID 29312551]
3. Binding partners, no direction known: Ewsr1 [HPRD, SPIKE; PMID 16189514, 16713569]; Rab5a [HPRD, SPIKE; PMID 10722846, 16189514]; Rab5a [HPRD, SPIKE; PMID 10722846, 16189514]

Target: A6HKK7
Identifier: A6HKK7